Organism: Rhodococcus (subgen. Prescottella) agglutinans. Proteins placed by automatic annotation (unreviewed entries).

Member: phenylacetate--CoA ligase (EC 6.2.1.30). Genes: paaF (EGT67_11505, A0A3S3EB56)
  2-phenylacetate + ATP + CoA = phenylacetyl-CoA + AMP + diphosphate [RHEA:20956]

Pathway: phenylacetate degradation (aromatic compound metabolism) in Rhodococcus (subgen. Prescottella) agglutinans.
